L-lysine biosynthesis via DAP pathway in Sphingobacterium phlebotomi

Class: Amino-acid biosynthesis. Proteins placed by automatic annotation (unreviewed entries).

Sub-pathway: (S)-tetrahydrodipicolinate from L-aspartate
Step 1 of 4: aspartate kinase (EC 2.7.2.4). Genes: FXV77_21395 (A0A5D4GS73), FXV77_19300 (A0A5D4GV30)
  L-aspartate + ATP = 4-phospho-L-aspartate + ADP [RHEA:23776]
Step 1 of 4: aspartate kinase (EC 2.7.2.4); homoserine dehydrogenase (EC 1.1.1.3). Genes: thrA (FXV77_03575, A0A5D4HB32)
  L-aspartate + ATP = 4-phospho-L-aspartate + ADP [RHEA:23776]
  L-homoserine + NAD(+) = L-aspartate 4-semialdehyde + NADH + H(+) [RHEA:15757]
  L-homoserine + NADP(+) = L-aspartate 4-semialdehyde + NADPH + H(+) [RHEA:15761]
Step 2 of 4: aspartate-semialdehyde dehydrogenase (EC 1.2.1.11). Genes: asd (FXV77_00175, A0A5D4HAT0)
  L-aspartate 4-semialdehyde + phosphate + NADP(+) = 4-phospho-L-aspartate + NADPH + H(+) [RHEA:24284]
Step 3 of 4: 4-hydroxy-tetrahydrodipicolinate synthase (EC 4.3.3.7). Genes: dapA (FXV77_18055, A0A5D4GZV5)
  L-aspartate 4-semialdehyde + pyruvate = (2S,4S)-4-hydroxy-2,3,4,5-tetrahydrodipicolinate + H2O + H(+) [RHEA:34171]
Step 4 of 4: 4-hydroxy-tetrahydrodipicolinate reductase (EC 1.17.1.8). Genes: dapB (FXV77_07545, A0A5D4HDY4)
  (S)-2,3,4,5-tetrahydrodipicolinate + NADP(+) + H2O = (2S,4S)-4-hydroxy-2,3,4,5-tetrahydrodipicolinate + NADPH + H(+) [RHEA:35331]
  (S)-2,3,4,5-tetrahydrodipicolinate + NAD(+) + H2O = (2S,4S)-4-hydroxy-2,3,4,5-tetrahydrodipicolinate + NADH + H(+) [RHEA:35323]

Sub-pathway: DL-2,6-diaminopimelate from LL-2,6-diaminopimelate
Step 1 of 1: diaminopimelate epimerase (EC 5.1.1.7). Genes: dapF (FXV77_00105, A0A5D4HAU6)
  (2S,6S)-2,6-diaminopimelate = meso-2,6-diaminopimelate [RHEA:15393]

Sub-pathway: L-lysine from DL-2,6-diaminopimelate
Step 1 of 1: diaminopimelate decarboxylase (EC 4.1.1.20). Genes: lysA (FXV77_19295, A0A5D4GZD2)
  meso-2,6-diaminopimelate + H(+) = L-lysine + CO2 [RHEA:15101]
